Target: Prpf19
Organism: Rattus norvegicus (translated from human by orthology)
Evidence: text mining, prediction, high-throughput screens or automatic expansion of pathway diagrams; not curated as such by hand
Identifier: Q9JMJ4
Protein name: Pre-mRNA-processing factor 19

Text-mined or predicted regulation:
- Transcription factors without a cited paper, each regulates transcription of Prpf19: A0A8I5ZMQ8, Esr1, Gata2, Tal1, Tfap2c [PAZAR, DoRothEA confidence D]; E2f4 [ARACNe-GTEx, PAZAR, DoRothEA confidence D]; Ets1 [HOCOMOCO, JASPAR, PAZAR, DoRothEA confidence C]; Nfya [ReMap, DoRothEA confidence D]; Spi1 [ENCODE-proximal]